Glycine, serine, alanine, and threonine metabolism in Sphingopyxis witflariensis DSM 14551
Subsystem of EMBL GEMs Sphingopyxis witflariensis DSM 14551, a genome-scale metabolic model of Sphingopyxis witflariensis DSM 14551. It holds 4 reactions and 3 genes.
The model file names no subsystems; reactions are grouped by the subsystem or pathway that their identifiers have in BiGG, VMH, KEGG or MetaCyc, so a group may be only a fragment of its pathway.

- L-2-Amino-3-oxobutanoate + CoA → Acetyl-CoA + Glycine in the cytosol. Glycine C acetyltransferase  irreversible (EC 2.3.1.37), encoded by WP_088472187.1.
- L-Homoserine + NAD+ ⇌ L-Aspartate 4-semialdehyde + H+ + NADH in the cytosol. HSDx (EC 1.1.1.3), encoded by WP_088471674.1.
- L-Allo-threonine → Acetaldehyde + Glycine in the cytosol. L-allo-Threonine Aldolase (EC 4.1.2.5), encoded by WP_088474444.1.
- L-Threonine → Acetaldehyde + Glycine in the cytosol. Threonine aldolase (EC 4.1.2.5), encoded by WP_088474444.1.

Genes: WP_088472187.1, WP_088471674.1, WP_088474444.1